Organism: Clostridium acetireducens DSM 10703. Proteins placed by automatic annotation (unreviewed entries).

Sub-pathway: L-cysteine from L-serine
Step 1 of 2: serine O-acetyltransferase (EC 2.3.1.30). Genes: cysE (CLOACE_18960, A0A1E8EWQ7)
  L-serine + acetyl-CoA = O-acetyl-L-serine + CoA [RHEA:24560]
Step 2 of 2: cysteine synthase (EC 2.5.1.47). Genes: cysK (CLOACE_18970, A0A1E8EXG0)
  O-acetyl-L-serine + hydrogen sulfide = L-cysteine + acetate [RHEA:14829]

Pathway: L-cysteine biosynthesis (amino-acid biosynthesis) in Clostridium acetireducens DSM 10703.
